A KEGG organism pathway
Organism: Salicibibacter cibarius (Prokaryotes > Bacteria > Bacilli > Salicibibacter)
The steps and any description are KEGG's general ones. This genome's genes are matched to them by orthology.

## Reaction sequence 1
1. Phosphoenolpyruvate + D-Erythrose 4-phosphate => 2-Dehydro-3-deoxy-D-arabino-heptonate 7-phosphate. Phosphoenolpyruvate + D-Erythrose 4-phosphate + H2O <=> 2-Dehydro-3-deoxy-D-arabino-heptonate 7-phosphate + Orthophosphate (R01826, EC 2.5.1.54). Catalysed by 3-deoxy-7-phosphoheptulonate synthase / chorismate mutase: HUG15_18395.
2. 2-Dehydro-3-deoxy-D-arabino-heptonate 7-phosphate => 3-Dehydroquinate. 2-Dehydro-3-deoxy-D-arabino-heptonate 7-phosphate <=> 3-Dehydroquinate + Orthophosphate (R03083, EC 4.2.3.4). Catalysed by 3-dehydroquinate synthase: HUG15_10925.
3. 3-Dehydroquinate <=> 3-Dehydroshikimate. 3-Dehydroquinate <=> 3-Dehydroshikimate + H2O (R03084, EC 4.2.1.10). Catalysed by 3-dehydroquinate dehydratase I: aroD (HUG15_22290).
4. 3-Dehydroshikimate <=> Shikimate. Shikimate + NADP+ <=> 3-Dehydroshikimate + NADPH + H+ (R02413, EC 1.1.1.25). Catalysed by shikimate dehydrogenase: aroE (HUG15_09600).
5. Shikimate => Shikimate 3-phosphate. ATP + Shikimate <=> ADP + Shikimate 3-phosphate (R02412, EC 2.7.1.71). Catalysed by shikimate kinase: HUG15_22295.
6. Shikimate 3-phosphate <=> 5-O-(1-Carboxyvinyl)-3-phosphoshikimate. Phosphoenolpyruvate + Shikimate 3-phosphate <=> Orthophosphate + 5-O-(1-Carboxyvinyl)-3-phosphoshikimate (R03460, EC 2.5.1.19). Catalysed by 3-phosphoshikimate 1-carboxyvinyltransferase: aroA (HUG15_10975).
7. 5-O-(1-Carboxyvinyl)-3-phosphoshikimate => Chorismate. 5-O-(1-Carboxyvinyl)-3-phosphoshikimate <=> Chorismate + Orthophosphate (R01714, EC 4.2.3.5). Catalysed by chorismate synthase: aroC (HUG15_10920).

## Reaction sequence 2
1. Chorismate => Anthranilate. Chorismate + Ammonia <=> Anthranilate + Pyruvate + H2O (R00985, EC 4.1.3.27). Catalysed by anthranilate synthase component I: HUG15_10935. Alternatively: Chorismate + L-Glutamine <=> Anthranilate + Pyruvate + L-Glutamate (R00986, EC 4.1.3.27). Catalysed by anthranilate synthase component I: HUG15_10935.
2. Anthranilate <=> N-(5-Phospho-D-ribosyl)anthranilate. N-(5-Phospho-D-ribosyl)anthranilate + Diphosphate <=> Anthranilate + 5-Phospho-alpha-D-ribose 1-diphosphate (R01073, EC 2.4.2.18). Catalysed by anthranilate phosphoribosyltransferase: trpD (HUG15_10940).
3. N-(5-Phospho-D-ribosyl)anthranilate <=> 1-(2-Carboxyphenylamino)-1-deoxy-D-ribulose 5-phosphate (R03509, EC 5.3.1.24). Catalysed by phosphoribosylanthranilate isomerase: HUG15_10950.
4. 1-(2-Carboxyphenylamino)-1-deoxy-D-ribulose 5-phosphate <=> Indoleglycerol phosphate. 1-(2-Carboxyphenylamino)-1-deoxy-D-ribulose 5-phosphate <=> Indoleglycerol phosphate + CO2 + H2O (R03508, EC 4.1.1.48). Catalysed by indole-3-glycerol phosphate synthase: trpC (HUG15_10945).
5. Indoleglycerol phosphate <=> L-Tryptophan. L-Serine + Indoleglycerol phosphate <=> L-Tryptophan + D-Glyceraldehyde 3-phosphate + H2O (R02722, EC 4.2.1.20). Catalysed by tryptophan synthase alpha chain: HUG15_10960; tryptophan synthase beta chain: trpB (HUG15_16120), trpB (HUG15_10955).

## Reaction sequence 3
1. Chorismate <=> Prephenate (R01715, EC 5.4.99.5). Catalysed by chorismate mutase: aroH (HUG15_10930); chorismate mutase: HUG15_08750; 3-deoxy-7-phosphoheptulonate synthase / chorismate mutase: HUG15_18395.
2. Prephenate => Phenylpyruvate. Prephenate <=> Phenylpyruvate + H2O + CO2 (R01373, EC 4.2.1.51). Catalysed by prephenate dehydratase: pheA (HUG15_08755).
3. Phenylpyruvate <=> L-Phenylalanine. L-Phenylalanine + 2-Oxoglutarate <=> Phenylpyruvate + L-Glutamate (R00694, EC 2.6.1.1, 2.6.1.9). Catalysed by aspartate aminotransferase: HUG15_11080; histidinol-phosphate aminotransferase: HUG15_10965.

## Reaction sequence 4
1. Chorismate <=> Prephenate. Reaction R01715 (aroH, HUG15_08750, HUG15_18395), as in step 1 of reaction sequence 3.
2. Prephenate <=> 3-(4-Hydroxyphenyl)pyruvate. Prephenate + NAD+ <=> 3-(4-Hydroxyphenyl)pyruvate + CO2 + NADH + H+ (R01728, EC 1.3.1.12). Catalysed by prephenate dehydrogenase: HUG15_10970.
3. 3-(4-Hydroxyphenyl)pyruvate <=> L-Tyrosine. L-Tyrosine + 2-Oxoglutarate <=> 3-(4-Hydroxyphenyl)pyruvate + L-Glutamate (R00734, EC 2.6.1.1, 2.6.1.9). Catalysed by aspartate aminotransferase: HUG15_11080; histidinol-phosphate aminotransferase: HUG15_10965.

## Further reactions
L-Arogenate => L-Phenylalanine. L-Arogenate <=> L-Phenylalanine + H2O + CO2 (R00691, EC 4.2.1.51). Catalysed by prephenate dehydratase: pheA.
Indoleglycerol phosphate <=> Indole. Indoleglycerol phosphate <=> Indole + D-Glyceraldehyde 3-phosphate (R02340, EC 4.2.1.20). Catalysed by tryptophan synthase alpha chain: HUG15_10960; tryptophan synthase beta chain: trpB.
Indole => L-Tryptophan. L-Serine + Indole <=> L-Tryptophan + H2O (R00674, EC 4.2.1.20). Catalysed by tryptophan synthase alpha chain: HUG15_10960; tryptophan synthase beta chain: trpB.

The pathway described above: Phenylalanine, tyrosine and tryptophan biosynthesis - Salicibibacter cibarius
KEGG pathway scia00400
Class: Metabolism > Amino acid metabolism

## Modules complete in this genome
Shikimate pathway, phosphoenolpyruvate + erythrose-4P => chorismate (M00022)
